# Pantothenate and CoA biosynthesis - Borrelia chilensis
KEGG pathway bchi00770
Organism: Borrelia chilensis (Prokaryotes > Bacteria > Spirochaetota > Borreliella)
Derived from the reference map by orthology, which does not show that the pathway is active here.
Class: Metabolism > Metabolism of cofactors and vitamins

Coenzyme A biosynthesis, pantothenate => CoA (module M00120, complete in this genome)
(1) Pantothenate => D-4'-Phosphopantothenate. ATP + Pantothenate <=> ADP + D-4'-Phosphopantothenate (R03018, EC 2.7.1.33). Catalysed by type III pantothenate kinase: OY14_02600.
(2) D-4'-Phosphopantothenate => (R)-4'-Phosphopantothenoyl-L-cysteine. CTP + D-4'-Phosphopantothenate + L-Cysteine <=> CMP + Diphosphate + (R)-4'-Phosphopantothenoyl-L-cysteine (R04231, EC 6.3.2.5). Catalysed by phosphopantothenoylcysteine decarboxylase / phosphopantothenate---cysteine ligase: OY14_04075.
(3) (R)-4'-Phosphopantothenoyl-L-cysteine => Pantetheine 4'-phosphate. (R)-4'-Phosphopantothenoyl-L-cysteine <=> Pantetheine 4'-phosphate + CO2 (R03269, EC 4.1.1.36). Catalysed by phosphopantothenoylcysteine decarboxylase / phosphopantothenate---cysteine ligase: OY14_04075.
(4) Pantetheine 4'-phosphate <=> Dephospho-CoA. ATP + Pantetheine 4'-phosphate <=> Diphosphate + Dephospho-CoA (R03035, EC 2.7.7.3). Catalysed by pantetheine-phosphate adenylyltransferase: OY14_03510.
(5) Dephospho-CoA => CoA. ATP + Dephospho-CoA <=> ADP + CoA (R00130, EC 2.7.1.24). Catalysed by dephospho-CoA kinase: OY14_02705.

Further reactions
  CoA + Apo-[acyl-carrier protein] => Acyl-carrier protein + Adenosine 3',5'-bisphosphate. CoA + Apo-[acyl-carrier protein] <=> Adenosine 3',5'-bisphosphate + Acyl-carrier protein (R01625, EC 2.7.8.7). Catalysed by holo-[acyl-carrier protein] synthase: OY14_00050.
  Pantetheine => Pantetheine 4'-phosphate. ATP + Pantetheine <=> ADP + Pantetheine 4'-phosphate (R02971, EC 2.7.1.33). Catalysed by type III pantothenate kinase: OY14_02600.
  N-((R)-Pantothenoyl)-L-cysteine => (R)-4'-Phosphopantothenoyl-L-cysteine. ATP + N-((R)-Pantothenoyl)-L-cysteine <=> ADP + (R)-4'-Phosphopantothenoyl-L-cysteine (R04391, EC 2.7.1.33). Catalysed by type III pantothenate kinase: OY14_02600.

Modules complete in this genome
  Coenzyme A biosynthesis, pantothenate => CoA (M00120)
